Siroheme biosynthesis in Lederbergia lenta

Class: Porphyrin-containing compound metabolism. Proteins placed by automatic annotation (unreviewed entries).

Sub-pathway: sirohydrochlorin from precorrin-2
Step 1 of 1: precorrin-2 dehydrogenase (EC 1.3.1.76). Genes: sirC (NCTC4824_00849, A0A2X4VR46)
  precorrin-2 + NAD(+) = sirohydrochlorin + NADH + 2 H(+) [RHEA:15613]
